# Pentose and glucuronate interconversions - Thalassovita mediterranea
KEGG pathway tmd00040
Organism: Thalassovita mediterranea (Prokaryotes > Bacteria > Alphaproteobacteria > Thalassovita)
Genes are placed on KEGG's reference pathway by orthology. The organism may not use every step.
Class: Metabolism > Carbohydrate metabolism

Reactions
  UDP-glucose <=> UDP-glucuronate. UDP-glucose + H2O + 2 NAD+ <=> UDP-glucuronate + 2 NADH + 2 H+ (R00286, EC 1.1.1.22). Catalysed by UDPglucose 6-dehydrogenase: KUV46_05690.
  D-Glucose 1-phosphate => UDP-glucose. UTP + D-Glucose 1-phosphate <=> Diphosphate + UDP-glucose (R00289, EC 2.7.7.9). Catalysed by UTP--glucose-1-phosphate uridylyltransferase: galU (KUV46_00485).
  2,5-Dioxopentanoate => 2-Oxoglutarate. 2,5-Dioxopentanoate + NAD+ + H2O <=> 2-Oxoglutarate + NADH + H+ (R11768, EC 1.2.1.-). Catalysed by alpha-ketoglutaric semialdehyde dehydrogenase: KUV46_07660.
  D-Ribulose 5-phosphate <=> D-Xylulose 5-phosphate (R01529, EC 5.1.3.1). Catalysed by ribulose-phosphate 3-epimerase: rpe (KUV46_05130).
